MapMan bin: Amino acid metabolism > aspartate group amino acid biosynthesis > aspartate-derived amino acids > isoleucine > methionine gamma-lyase
Species: Chenopodium quinoa
Database: MapMan bin assignment (MapMan store resource 546)
Identifier: 4.2.2.8.2
Parent bin: Amino acid metabolism > aspartate group amino acid biosynthesis > aspartate-derived amino acids > isoleucine

Genes assigned to this bin (2):
- aur62007054-ra
- aur62019918-ra
